Pathway: Glycolysis / Gluconeogenesis - Zygotorulaspora mrakii
KEGG pathway zmk00010
Organism: Zygotorulaspora mrakii (Eukaryotes > Fungi > Ascomycetes > Saccharomycetes)
The steps and any description are KEGG's general ones. This genome's genes are matched to them by orthology.
Class: Metabolism > Carbohydrate metabolism

Glycolysis is the process of converting glucose into pyruvate and generating small amounts of ATP (energy) and NADH (reducing power). It is a central pathway that produces important precursor metabolites: six-carbon compounds of glucose-6P and fructose-6P and three-carbon compounds of glycerone-P, glyceraldehyde-3P, glycerate-3P, phosphoenolpyruvate, and pyruvate. Acetyl-CoA, another important precursor metabolite, is produced by oxidative decarboxylation of pyruvate. When the enzyme genes of this pathway are examined in completely sequenced genomes, the reaction steps of three-carbon compounds from glycerone-P to pyruvate form a conserved core module, which is found in almost all organisms and which sometimes contains operon structures in bacterial genomes. Gluconeogenesis is a synthesis pathway of glucose from noncarbohydrate precursors. It is essentially a reversal of glycolysis with minor variations of alternative paths.

## Glycolysis (Embden-Meyerhof pathway), glucose => pyruvate (module M00001, complete in this genome)
1. alpha-D-Glucose => alpha-D-Glucose 6-phosphate. ATP + alpha-D-Glucose <=> ADP + alpha-D-Glucose 6-phosphate (R01786, EC 2.7.1.1). Catalysed by hexokinase: HG535_0G05140, HG535_0A00500, HG535_0E01730.
2. alpha-D-Glucose 6-phosphate <=> D-Fructose 6-phosphate (R13199, EC 5.3.1.9). Catalysed by glucose-6-phosphate isomerase: HG535_0A05670.
3. D-Fructose 6-phosphate => D-Fructose 1,6-bisphosphate. ATP + D-Fructose 6-phosphate <=> ADP + D-Fructose 1,6-bisphosphate (R00756, EC 2.7.1.11). Catalysed by 6-phosphofructokinase 1: HG535_0A07030, HG535_0E01040.
4. D-Fructose 1,6-bisphosphate <=> Glycerone phosphate + D-Glyceraldehyde 3-phosphate (R01068, EC 4.1.2.13). Catalysed by fructose-bisphosphate aldolase, class II: HG535_0C05340.
5. Glycerone phosphate <=> D-Glyceraldehyde 3-phosphate. D-Glyceraldehyde 3-phosphate <=> Glycerone phosphate (R01015, EC 5.3.1.1). Catalysed by triosephosphate isomerase (TIM): HG535_0A03500.
6. D-Glyceraldehyde 3-phosphate <=> 3-Phospho-D-glyceroyl phosphate. D-Glyceraldehyde 3-phosphate + Orthophosphate + NAD+ <=> 3-Phospho-D-glyceroyl phosphate + NADH + H+ (R01061, EC 1.2.1.12). Catalysed by glyceraldehyde 3-phosphate dehydrogenase (phosphorylating): HG535_0B00350, HG535_0G01850.
7. 3-Phospho-D-glyceroyl phosphate <=> 3-Phospho-D-glycerate. ATP + 3-Phospho-D-glycerate <=> ADP + 3-Phospho-D-glyceroyl phosphate (R01512, EC 2.7.2.3). Catalysed by phosphoglycerate kinase: HG535_0B04030.
8. 3-Phospho-D-glycerate <=> 2-Phospho-D-glycerate. 2-Phospho-D-glycerate <=> 3-Phospho-D-glycerate (R01518, EC 5.4.2.11). Catalysed by 2,3-bisphosphoglycerate-dependent phosphoglycerate mutase: HG535_0A04840, HG535_0C02660.
9. 2-Phospho-D-glycerate <=> Phosphoenolpyruvate. 2-Phospho-D-glycerate <=> Phosphoenolpyruvate + H2O (R00658, EC 4.2.1.11). Catalysed by enolase 1/2/3: HG535_0E00810.
10. Phosphoenolpyruvate => Pyruvate. ATP + Pyruvate <=> ADP + Phosphoenolpyruvate (R00200, EC 2.7.1.40). Catalysed by pyruvate kinase: HG535_0E02500.

## Gluconeogenesis, oxaloacetate => fructose-6P (module M00003, complete in this genome)
1. Oxaloacetate => Phosphoenolpyruvate. ATP + Oxaloacetate <=> ADP + Phosphoenolpyruvate + CO2 (R00341, EC 4.1.1.49). Catalysed by phosphoenolpyruvate carboxykinase (ATP): HG535_0F06080.
2. Phosphoenolpyruvate <=> 2-Phospho-D-glycerate. Reaction R00658 (HG535_0E00810), as in step 9 of module M00001.
3. 2-Phospho-D-glycerate <=> 3-Phospho-D-glycerate. Reaction R01518 (HG535_0A04840, HG535_0C02660), as in step 8 of module M00001.
4. 3-Phospho-D-glycerate <=> 3-Phospho-D-glyceroyl phosphate. Reaction R01512 (HG535_0B04030), as in step 7 of module M00001.
5. 3-Phospho-D-glyceroyl phosphate <=> D-Glyceraldehyde 3-phosphate. Reaction R01061 (HG535_0B00350, HG535_0G01850), as in step 6 of module M00001.
6. D-Glyceraldehyde 3-phosphate <=> Glycerone phosphate. Reaction R01015 (HG535_0A03500), as in step 5 of module M00001.
7. Glycerone phosphate + D-Glyceraldehyde 3-phosphate <=> D-Fructose 1,6-bisphosphate. Reaction R01068 (HG535_0C05340), as in step 4 of module M00001.
8. D-Fructose 1,6-bisphosphate => D-Fructose 6-phosphate. D-Fructose 1,6-bisphosphate + H2O <=> D-Fructose 6-phosphate + Orthophosphate (R00762, EC 3.1.3.11). Catalysed by fructose-1,6-bisphosphatase I: HG535_0F01490.

## Pyruvate oxidation, pyruvate => acetyl-CoA (module M00307, complete in this genome)
1. Pyruvate + Thiamin diphosphate => 2-(alpha-Hydroxyethyl)thiamine diphosphate. Pyruvate + Thiamin diphosphate <=> 2-(alpha-Hydroxyethyl)thiamine diphosphate + CO2 (R00014, EC 1.2.4.1, 4.1.1.1). Catalysed by pyruvate dehydrogenase E1 component subunit alpha: HG535_0G04590; pyruvate dehydrogenase E1 component subunit beta: HG535_0B03290; pyruvate decarboxylase: HG535_0B00700, HG535_0D00970.
2. 2-(alpha-Hydroxyethyl)thiamine diphosphate + Enzyme N6-(lipoyl)lysine <=> [Dihydrolipoyllysine-residue acetyltransferase] S-acetyldihydrolipoyllysine + Thiamin diphosphate (R03270, EC 1.2.4.1). Catalysed by pyruvate dehydrogenase E1 component subunit alpha: HG535_0G04590; pyruvate dehydrogenase E1 component subunit beta: HG535_0B03290.
3. [Dihydrolipoyllysine-residue acetyltransferase] S-acetyldihydrolipoyllysine <=> Acetyl-CoA + Enzyme N6-(dihydrolipoyl)lysine. Acetyl-CoA + Enzyme N6-(dihydrolipoyl)lysine <=> CoA + [Dihydrolipoyllysine-residue acetyltransferase] S-acetyldihydrolipoyllysine (R02569, EC 2.3.1.12). Catalysed by pyruvate dehydrogenase E2 component (dihydrolipoyllysine-residue acetyltransferase): HG535_0D02670.
- Alternative to steps 1-3: Pyruvate => Acetyl-CoA. Pyruvate + CoA + NAD+ <=> Acetyl-CoA + CO2 + NADH + H+ (R00209, EC 1.2.1.104). Catalysed by pyruvate dehydrogenase E1 component subunit alpha: HG535_0G04590; pyruvate dehydrogenase E1 component subunit beta: HG535_0B03290; dihydrolipoyl dehydrogenase: HG535_0H02190; pyruvate dehydrogenase E2 component (dihydrolipoyllysine-residue acetyltransferase): HG535_0D02670.
4. Enzyme N6-(dihydrolipoyl)lysine <=> Enzyme N6-(lipoyl)lysine. Enzyme N6-(dihydrolipoyl)lysine + NAD+ <=> Enzyme N6-(lipoyl)lysine + NADH + H+ (R07618, EC 1.8.1.4). Catalysed by dihydrolipoyl dehydrogenase: HG535_0H02190.

## Further reactions
- alpha-D-Glucose <=> beta-D-Glucose (R01602, EC 5.1.3.3). Catalysed by aldose 1-epimerase: HG535_0E00190, HG535_0F02820.
- beta-D-Glucose => beta-D-Glucose 6-phosphate. ATP + beta-D-Glucose <=> ADP + beta-D-Glucose 6-phosphate (R01600, EC 2.7.1.1). Catalysed by hexokinase: HG535_0G05140, HG535_0A00500, HG535_0E01730.
- alpha-D-Glucose 6-phosphate <=> beta-D-Glucose 6-phosphate (R02739, EC 5.1.3.15, 5.3.1.9). Catalysed by glucose-6-phosphate 1-epimerase: HG535_0D03170; glucose-6-phosphate isomerase: HG535_0A05670.
- alpha-D-Glucose 6-phosphate <=> beta-D-Fructose 6-phosphate (R02740, EC 5.3.1.9). Catalysed by glucose-6-phosphate isomerase: HG535_0A05670.
- Acetate => Acetyl-CoA. ATP + Acetate + CoA <=> AMP + Diphosphate + Acetyl-CoA (R00235, EC 6.2.1.1). Catalysed by acetyl-CoA synthetase: HG535_0E02210, HG535_0F04100.
- 2-(alpha-Hydroxyethyl)thiamine diphosphate => Acetaldehyde. Acetaldehyde + Thiamin diphosphate <=> 2-(alpha-Hydroxyethyl)thiamine diphosphate (R00755, EC 4.1.1.1). Catalysed by pyruvate decarboxylase: HG535_0B00700, HG535_0D00970.
- Acetaldehyde <=> Acetate. Acetaldehyde + NAD+ + H2O <=> Acetate + NADH + H+ (R00710, EC 1.2.1.3). Catalysed by aldehyde dehydrogenase (NAD+): HG535_0A07930, HG535_0A07940, HG535_0D01490, HG535_0D01500, HG535_0D03000, HG535_0E02130, HG535_0E03390.
- Ethanol <=> Acetaldehyde. Ethanol + NADP+ <=> Acetaldehyde + NADPH + H+ (R00746, EC 1.1.1.2). Catalysed by alcohol dehydrogenase (NADP+): HG535_0D00190.
- Ethanol <=> Acetaldehyde. Ethanol + NAD+ <=> Acetaldehyde + NADH + H+ (R00754, EC 1.1.1.1). Catalysed by S-(hydroxymethyl)glutathione dehydrogenase / alcohol dehydrogenase: HG535_0E05150; alcohol dehydrogenase, propanol-preferring: HG535_0H03080, HG535_0D03410; alcohol dehydrogenase: HG535_0G03250.
- D-Glucose 1-phosphate <=> alpha-D-Glucose 6-phosphate (R00959, EC 5.4.2.2). Catalysed by phosphoglucomutase: HG535_0A07760, HG535_0D03070, HG535_0F02860.

## Compounds on the reference map, across all species
Pyruvate; Acetyl-CoA; D-Glucose; Acetate; Oxaloacetate; Thiamin diphosphate; Phosphoenolpyruvate; Acetaldehyde; D-Fructose 6-phosphate; D-Glucose 1-phosphate; Glycerone phosphate; D-Glyceraldehyde 3-phosphate; (S)-Lactate; 3-Phospho-D-glycerate; beta-D-Glucose; 3-Phospho-D-glyceroyl phosphate; alpha-D-Glucose; D-Fructose 1,6-bisphosphate; Ethanol; 2-Phospho-D-glycerate; alpha-D-Glucose 6-phosphate; 2,3-Bisphospho-D-glycerate; beta-D-Glucose 6-phosphate; Salicin; 2-(alpha-Hydroxyethyl)thiamine diphosphate; Arbutin; Arbutin 6-phosphate; Salicin 6-phosphate; Enzyme N6-(lipoyl)lysine; Enzyme N6-(dihydrolipoyl)lysine; [Dihydrolipoyllysine-residue acetyltransferase] S-acetyldihydrolipoyllysine

## Modules complete in this genome
- Glycolysis, core module involving three-carbon compounds (M00002)
- Gluconeogenesis, oxaloacetate => fructose-6P (M00003)
- Glycolysis (Embden-Meyerhof pathway), glucose => pyruvate (M00001)
- Pyruvate oxidation, pyruvate => acetyl-CoA (M00307)

## Related pathways
- Citrate cycle (TCA cycle); Pentose phosphate pathway; Starch and sucrose metabolism; Pyruvate metabolism; Propanoate metabolism; Carbon fixation by Calvin cycle
